Aminoacyl-tRNA synthetases in Nocardiopsis alba ATCC BAA-2165

Genome GCF_000294515.1 (Actinomycetota); 21 of 26 orthologous groups present.

- AlaS, Alanyl-tRNA synthetase (COG0013; EC 6.1.1.7): B005_RS00175 (WP_014911324.1, 888 aa)
  tRNA(Ala) + L-alanine + ATP = L-alanyl-tRNA(Ala) + AMP + diphosphate
- AsnS, Aspartyl/asparaginyl-tRNA synthetase (COG0017; EC 6.1.1.22): B005_RS07455 (WP_014909714.1, 334 aa)
  tRNA(Asn) + L-asparagine + ATP = L-asparaginyl-tRNA(Asn) + AMP + diphosphate + H(+)
- ArgS, Arginyl-tRNA synthetase (COG0018; EC 6.1.1.19): B005_RS06000 (WP_014910098.1, 581 aa), B005_RS14435 (WP_014910591.1, 377 aa)
  tRNA(Arg) + L-arginine + ATP = L-arginyl-tRNA(Arg) + AMP + diphosphate
- AspS, Aspartyl-tRNA synthetase (COG0173; EC 6.1.1.12): B005_RS00215 (WP_081536436.1, 589 aa)
  tRNA(Asp) + L-aspartate + ATP = L-aspartyl-tRNA(Asp) + AMP + diphosphate
- CysS, Cysteinyl-tRNA synthetase (COG0215; EC 6.1.1.16): B005_RS06775 (WP_014908988.1, 466 aa), B005_RS18735 (WP_014910624.1, 408 aa)
  tRNA(Cys) + L-cysteine + ATP = L-cysteinyl-tRNA(Cys) + AMP + diphosphate
- GatA, Asp-tRNAAsn/Glu-tRNAGln amidotransferase A subunit or related amidase (COG0154; EC 6.3.5.7): B005_RS09400 (WP_014913278.1, 499 aa), B005_RS11295 (WP_014909599.1, 391 aa), B005_RS13555 (WP_014911615.1, 498 aa), B005_RS19940 (WP_014913370.1, 463 aa), B005_RS25470 (WP_081536452.1, 479 aa)
  L-glutamyl-tRNA(Gln) + L-glutamine + ATP + H2O = L-glutaminyl-tRNA(Gln) + L-glutamate + ADP + phosphate + H(+)
- GatB, Asp-tRNAAsn/Glu-tRNAGln amidotransferase B subunit (COG0064): B005_RS13575 (WP_014913092.1, 497 aa)
- GatC, Asp-tRNAAsn/Glu-tRNAGln amidotransferase C subunit (COG0721): B005_RS13550 (WP_014911146.1, 99 aa)
- GRS1, Glycyl-tRNA synthetase (COG0423; EC 6.1.1.14): B005_RS16500 (WP_014912415.1, 462 aa)
  tRNA(Gly) + glycine + ATP = glycyl-tRNA(Gly) + AMP + diphosphate
- HisS, Histidyl-tRNA synthetase (COG0124; EC 6.1.1.21): B005_RS03375 (WP_014912112.1, 438 aa)
  tRNA(His) + L-histidine + ATP = L-histidyl-tRNA(His) + AMP + diphosphate + H(+)
- IleS, Isoleucyl-tRNA synthetase (COG0060; EC 6.1.1.5): B005_RS17240 (WP_014910167.1, 1066 aa)
  tRNA(Ile) + L-isoleucine + ATP = L-isoleucyl-tRNA(Ile) + AMP + diphosphate
- LeuS, Leucyl-tRNA synthetase (COG0495; EC 6.1.1.4): B005_RS01895 (WP_014912095.1, 831 aa)
  tRNA(Leu) + L-leucine + ATP = L-leucyl-tRNA(Leu) + AMP + diphosphate
- LysU, Lysyl-tRNA synthetase (class II) (COG1190; EC 6.1.1.6): B005_RS11680 (WP_014909234.1, 500 aa)
  tRNA(Lys) + L-lysine + ATP = L-lysyl-tRNA(Lys) + AMP + diphosphate
- MetG, Methionyl-tRNA synthetase (COG0143; EC 6.1.1.10): B005_RS05710 (WP_014912906.1, 605 aa)
  tRNA(Met) + L-methionine + ATP = L-methionyl-tRNA(Met) + AMP + diphosphate
- PheS, Phenylalanyl-tRNA synthetase alpha subunit (COG0016; EC 6.1.1.20): B005_RS00130 (WP_014909440.1, 372 aa)
  tRNA(Phe) + L-phenylalanine + ATP = L-phenylalanyl-tRNA(Phe) + AMP + diphosphate + H(+)
- PheT, Phenylalanyl-tRNA synthetase beta subunit (COG0072; EC 6.1.1.20): B005_RS00125 (WP_014909204.1, 829 aa)
  tRNA(Phe) + L-phenylalanine + ATP = L-phenylalanyl-tRNA(Phe) + AMP + diphosphate + H(+)
- SerS, Seryl-tRNA synthetase (COG0172; EC 6.1.1.11): B005_RS08545 (WP_014910424.1, 427 aa)
  (1) tRNA(Ser) + L-serine + ATP = L-seryl-tRNA(Ser) + AMP + diphosphate + H(+). (2) tRNA(Sec) + L-serine + ATP = L-seryl-tRNA(Sec) + AMP + diphosphate + H(+)
- TrpS, Tryptophanyl-tRNA synthetase (COG0180; EC 6.1.1.2): B005_RS14700 (WP_014913460.1, 337 aa)
  tRNA(Trp) + L-tryptophan + ATP = L-tryptophyl-tRNA(Trp) + AMP + diphosphate + H(+)
- TyrS, Tyrosyl-tRNA synthetase (COG0162; EC 6.1.1.1): B005_RS00010 (WP_014910063.1, 432 aa)
  tRNA(Tyr) + L-tyrosine + ATP = L-tyrosyl-tRNA(Tyr) + AMP + diphosphate + H(+)
- ThrS, Threonyl-tRNA synthetase (COG0441; EC 6.1.1.3): B005_RS01030 (WP_026125088.1, 657 aa)
  tRNA(Thr) + L-threonine + ATP = L-threonyl-tRNA(Thr) + AMP + diphosphate + H(+)
- ValS, Valyl-tRNA synthetase (COG0525; EC 6.1.1.9): B005_RS24415 (WP_041562058.1, 862 aa)
  tRNA(Val) + L-valine + ATP = L-valyl-tRNA(Val) + AMP + diphosphate
Not found in this genome: GlyS (COG0751), GlyQ (COG0752), LysS (COG1384), ProS (COG0442), SepRS (COG2024)
